One subsystem of EMBL GEMs Salinicoccus albus DSM 19776 YIM Y21, a genome-scale metabolic model of Salinicoccus albus DSM 19776 YIM Y21: 5 reactions and 6 genes.
The model file names no subsystems; reactions are grouped by the subsystem or pathway that their identifiers have in BiGG, VMH, KEGG or MetaCyc, so a group may be only a fragment of its pathway.

1. Alanine racemase, EC 5.1.1.1
   L-Alanine <-> D-Alanine  (cytosol)
   Genes: WP_020007216.1 or WP_020008282.1

2. L-alanine transaminase, EC 2.6.1.2
   2-Oxoglutarate + L-Alanine <-> L-Glutamate + Pyruvate  (cytosol)
   Genes: WP_020008096.1

3. Aspartate transaminase, EC 2.6.1.1
   2-Oxoglutarate + L-Aspartate <-> L-Glutamate + Oxaloacetate  (cytosol)
   Genes: WP_020008323.1

4. L-asparaginase, EC 3.5.1.38
   L-Asparagine + H2O -> L-Aspartate + Ammonium  (cytosol)
   Genes: WP_033426616.1

5. Asparagine synthase (glutamine-hydrolysing), EC 6.3.5.4
   L-Aspartate + ATP + L-Glutamine + H2O -> AMP + L-Asparagine + L-Glutamate + H+ + Diphosphate  (cytosol)
   Genes: WP_020006266.1

Genes: WP_020007216.1, WP_020008282.1, WP_020008096.1, WP_033426616.1, WP_020006266.1, WP_020008323.1

Subsystem: Alanine and Aspartate Metabolism